A KEGG organism pathway
Organism: Methylobacterium radiodurans (Prokaryotes > Bacteria > Alphaproteobacteria > Methylobacterium)
The steps and any description are KEGG's general ones. This genome's genes are matched to them by orthology.

[Reactions]
1-Acyl-sn-glycerol 3-phosphate => Phosphatidate. Phosphatidate + CoA <=> 1-Acyl-sn-glycerol 3-phosphate + Acyl-CoA (R02241, EC 2.3.1.51). Catalysed by 1-acyl-sn-glycerol-3-phosphate acyltransferase: DK427_06860, DK427_16225.
Glycerol => sn-Glycerol 3-phosphate. ATP + Glycerol <=> ADP + sn-Glycerol 3-phosphate (R00847, EC 2.7.1.30). Catalysed by glycerol kinase: glpK (DK427_18960).
Acyl phosphate + sn-Glycerol 3-phosphate => 1-Acyl-sn-glycerol 3-phosphate. Acyl phosphate + sn-Glycerol 3-phosphate <=> 1-Acyl-sn-glycerol 3-phosphate + Orthophosphate (R12241, EC 2.3.1.275). Catalysed by acyl phosphate:glycerol-3-phosphate acyltransferase: DK427_21915.
1,2-Diacyl-sn-glycerol => Phosphatidate. ATP + 1,2-Diacyl-sn-glycerol <=> ADP + Phosphatidate (R02240, EC 2.7.1.107). Catalysed by diacylglycerol kinase (ATP): DK427_21650.
1,2-Diacyl-sn-glycerol => 1,2-Diacyl-3-alpha-D-glucosyl-sn-glycerol. UDP-glucose + 1,2-Diacyl-sn-glycerol <=> UDP + 1,2-Diacyl-3-alpha-D-glucosyl-sn-glycerol (R10850, EC 2.4.1.337). Catalysed by 1,2-diacylglycerol 3-alpha-glucosyltransferase/glucuronosyltransferase: DK427_15510.
D-Glycerate => 2-Phospho-D-glycerate. D-Glycerate + ATP <=> 2-Phospho-D-glycerate + ADP (R08572, EC 2.7.1.165). Catalysed by glycerate 2-kinase: DK427_08970, DK427_04360, DK427_21155.
Acyl-[acyl-carrier protein] => Acyl phosphate. Acyl-[acyl-carrier protein] + Orthophosphate <=> Acyl phosphate + Acyl-carrier protein (R12240, EC 2.3.1.274). Catalysed by phosphate acyltransferase: DK427_24050.

This pathway is Glycerolipid metabolism - Methylobacterium radiodurans.
KEGG pathway meti00561
Class: Metabolism > Lipid metabolism
